# Glycerolipid metabolism - Glacieibacterium megasporae
KEGG pathway pmea00561
Organism: Glacieibacterium megasporae (Prokaryotes > Bacteria > Alphaproteobacteria > Glacieibacterium)
The steps and any description are KEGG's general ones. This genome's genes are matched to them by orthology.
Class: Metabolism > Lipid metabolism

Reactions
1-Acyl-sn-glycerol 3-phosphate => Phosphatidate. Phosphatidate + CoA <=> 1-Acyl-sn-glycerol 3-phosphate + Acyl-CoA (R02241, EC 2.3.1.51). Catalysed by 1-acyl-sn-glycerol-3-phosphate acyltransferase: KTC28_11690.
1-Acylglycerol => Glycerol. 1-Acylglycerol + H2O <=> Glycerol + Fatty acid (R01351, EC 3.1.1.23). Catalysed by acylglycerol lipase: KTC28_15975.
Glycerol => sn-Glycerol 3-phosphate. ATP + Glycerol <=> ADP + sn-Glycerol 3-phosphate (R00847, EC 2.7.1.30). Catalysed by glycerol kinase: glpK (KTC28_09820).
Acyl phosphate + sn-Glycerol 3-phosphate => 1-Acyl-sn-glycerol 3-phosphate. Acyl phosphate + sn-Glycerol 3-phosphate <=> 1-Acyl-sn-glycerol 3-phosphate + Orthophosphate (R12241, EC 2.3.1.275). Catalysed by acyl phosphate:glycerol-3-phosphate acyltransferase: plsY (KTC28_16425).
Digalactosyl-diacylglycerol => 1,2-Diacyl-3-beta-D-galactosyl-sn-glycerol. Digalactosyl-diacylglycerol + H2O <=> 1,2-Diacyl-3-beta-D-galactosyl-sn-glycerol + D-Galactose (R04470, EC 3.2.1.22). Catalysed by alpha-galactosidase: KTC28_11985.
1,2-Diacyl-sn-glycerol => 1,2-Diacyl-3-alpha-D-glucosyl-sn-glycerol. UDP-glucose + 1,2-Diacyl-sn-glycerol <=> UDP + 1,2-Diacyl-3-alpha-D-glucosyl-sn-glycerol (R10850, EC 2.4.1.337). Catalysed by 1,2-diacylglycerol 3-alpha-glucosyltransferase/glucuronosyltransferase: KTC28_17115.
D-Glyceraldehyde <=> D-Glycerate. D-Glyceraldehyde + NAD+ + H2O <=> D-Glycerate + NADH + H+ (R01752, EC 1.2.1.3). Catalysed by aldehyde dehydrogenase (NAD+): KTC28_09220.
D-Glycerate => 3-Phospho-D-glycerate. ATP + D-Glycerate <=> ADP + 3-Phospho-D-glycerate (R01514, EC 2.7.1.31). Catalysed by D-glycerate 3-kinase: KTC28_16180.
Glycerol <=> D-Glyceraldehyde. Glycerol + NADP+ <=> D-Glyceraldehyde + NADPH + H+ (R01041, EC 1.1.1.2). Catalysed by alcohol dehydrogenase (NADP+): KTC28_03655, KTC28_05850.
Acyl-[acyl-carrier protein] => Acyl phosphate. Acyl-[acyl-carrier protein] + Orthophosphate <=> Acyl phosphate + Acyl-carrier protein (R12240, EC 2.3.1.274). Catalysed by phosphate acyltransferase: plsX (KTC28_10300).
